Ubiquinone and other terpenoid-quinone biosynthesis - Thermomonospora curvata
KEGG pathway tcu00130
Organism: Thermomonospora curvata (Prokaryotes > Bacteria > Actinomycetota > Thermomonospora)
Derived from the reference map by orthology, which does not show that the pathway is active here.
Class: Metabolism > Metabolism of cofactors and vitamins

Ubiquinone (UQ), also called coenzyme Q, and plastoquinone (PQ) are electron carriers in oxidative phosphorylation and photosynthesis, respectively. The quinoid nucleus of ubiquinone is derived from the shikimate pathway; 4-hydroxybenzoate is directly formed from chorismate in bacteria, while it can be formed from either chorismate or tyrosine in yeast. The following biosynthesis of terpenoid moiety involves reactions of prenylation, decarboxylation, and three hydroxylations alternating with three methylations. The order of these reactions are somewhat different between bacteria and yeast. Phylloquinone (vitamin K1), menaquinone (vitamin K2), and tocopherol (vitamin E) are fat-soluble vitamins. Phylloquinone is a compound present in all photosynthetic plants serving as a cofactor for photosystem I-mediated electron transport. Menaquinone is an obligatory component of the electron-transfer pathway in bacteria.

Menaquinone biosynthesis, chorismate (+ polyprenyl-PP) => menaquinol (module M00116, partly present):
1. Chorismate <=> Isochorismate (R01717, EC 5.4.4.2). Catalysed by menaquinone-specific isochorismate synthase: Tcur_2398.
2. Isochorismate => 2-Succinyl-5-enolpyruvyl-6-hydroxy-3-cyclohexene-1-carboxylate. Isochorismate + 2-Oxoglutarate <=> 2-Succinyl-5-enolpyruvyl-6-hydroxy-3-cyclohexene-1-carboxylate + CO2 (R08165, EC 2.2.1.9). Catalysed by 2-succinyl-5-enolpyruvyl-6-hydroxy-3-cyclohexene-1-carboxylate synthase: Tcur_2402.
3. 2-Succinyl-5-enolpyruvyl-6-hydroxy-3-cyclohexene-1-carboxylate => (1R,6R)-6-Hydroxy-2-succinylcyclohexa-2,4-diene-1-carboxylate. Reaction R08166. No gene is listed for this step.
4. (1R,6R)-6-Hydroxy-2-succinylcyclohexa-2,4-diene-1-carboxylate => 2-Succinylbenzoate. 2-Succinylbenzoate + H2O <=> (1R,6R)-6-Hydroxy-2-succinylcyclohexa-2,4-diene-1-carboxylate (R04031, EC 4.2.1.113). Catalysed by o-succinylbenzoate synthase: Tcur_2403, Tcur_2633.
5. 2-Succinylbenzoate => 2-Succinylbenzoyl-CoA. ATP + 2-Succinylbenzoate + CoA <=> AMP + Diphosphate + 2-Succinylbenzoyl-CoA (R04030, EC 6.2.1.26). Catalysed by o-succinylbenzoate---CoA ligase: Tcur_2405.
6. 2-Succinylbenzoyl-CoA <=> 1,4-Dihydroxy-2-naphthoyl-CoA. 2-Succinylbenzoyl-CoA <=> 1,4-Dihydroxy-2-naphthoyl-CoA + H2O (R07263, EC 4.1.3.36). Catalysed by naphthoate synthase: Tcur_2404.
7. 1,4-Dihydroxy-2-naphthoyl-CoA => 1,4-Dihydroxy-2-naphthoate. Reaction R07262. No gene is listed for this step.
8. 1,4-Dihydroxy-2-naphthoate + all-trans-Polyprenyl diphosphate => Demethylmenaquinol. all-trans-Polyprenyl diphosphate + 1,4-Dihydroxy-2-naphthoate <=> Demethylmenaquinol + Diphosphate + CO2 (R10757, EC 2.5.1.74). Catalysed by 1,4-dihydroxy-2-naphthoate polyprenyltransferase: Tcur_3317.
9. Demethylmenaquinol => Menaquinol. Demethylmenaquinol + S-Adenosyl-L-methionine <=> Menaquinol + S-Adenosyl-L-homocysteine (R09736, EC 2.1.1.163). Catalysed by demethylmenaquinone methyltransferase / 2-methoxy-6-polyprenyl-1,4-benzoquinol methylase: Tcur_4421.

Further reactions:
- 2-Methoxy-6-all-trans-polyprenyl-1,4-benzoquinol => 5-Methoxy-2-methyl-3-(all-trans-polyprenyl)benzene-1,4-diol. S-Adenosyl-L-methionine + 2-Methoxy-6-all-trans-polyprenyl-1,4-benzoquinol <=> S-Adenosyl-L-homocysteine + 5-Methoxy-2-methyl-3-(all-trans-polyprenyl)benzene-1,4-diol (R09737, EC 2.1.1.201). Catalysed by demethylmenaquinone methyltransferase / 2-methoxy-6-polyprenyl-1,4-benzoquinol methylase: Tcur_4421.
- Phylloquinone => Phylloquinol. Phylloquinone + NADH + H+ <=> Phylloquinol + NAD+ (R03816, EC 1.6.5.2). Catalysed by NAD(P)H dehydrogenase (quinone): Tcur_0142; NAD(P)H dehydrogenase (quinone): Tcur_1512.
- Menaquinone => Menaquinol. Menaquinone + H+ + NADH <=> Menaquinol + NAD+ (R02964, EC 1.6.5.2). Catalysed by NAD(P)H dehydrogenase (quinone): Tcur_0142; NAD(P)H dehydrogenase (quinone): Tcur_1512.
- 3-(4-Hydroxyphenyl)pyruvate => Homogentisate. 3-(4-Hydroxyphenyl)pyruvate + Oxygen <=> Homogentisate + CO2 (R02521, EC 1.13.11.27). Catalysed by 4-hydroxyphenylpyruvate dioxygenase: Tcur_1062.
- 2-Polyprenyl-6-methoxy-1,4-benzoquinone + S-Adenosyl-L-methionine <=> 2-Polyprenyl-3-methyl-6-methoxy-1,4-benzoquinone + S-Adenosyl-L-homocysteine (R08774). Catalysed by demethylmenaquinone methyltransferase / 2-methoxy-6-polyprenyl-1,4-benzoquinol methylase: Tcur_4421.

Compounds on the reference map, across all species:
L-Tyrosine; 4-Hydroxybenzoate; p-Coumaroyl-CoA; Chorismate; Geranyl diphosphate; Geranylgeranyl diphosphate; Ubiquinol; trans-Cinnamate; Homogentisate; 4-Coumarate; Menaquinone; Isochorismate; 3-(4-Hydroxyphenyl)pyruvate; Phylloquinone; alpha-Tocopherol; gamma-Tocopherol; 2-Succinylbenzoate; 4-Hydroxybenzoyl-CoA; 2-Succinylbenzoyl-CoA; Phylloquinol; 1,4-Dihydroxy-2-naphthoate; (R)-3-(4-Hydroxyphenyl)lactate; 4-(beta-D-Glucosyloxy)benzoate; all-trans-Nonaprenyl diphosphate; Phytyl diphosphate; 2-Polyprenylphenol; (1R,6R)-6-Hydroxy-2-succinylcyclohexa-2,4-diene-1-carboxylate; Menaquinol; all-trans-Polyprenyl diphosphate; 4-Hydroxy-3-polyprenylbenzoate; Vitamin K1 epoxide; Spirodilactone; Geranylhydroquinone; 2-Phytyl-1,4-naphthoquinone; delta-Tocopherol; beta-Tocopherol; alpha-Tocotrienol; beta-Tocotrienol; gamma-Tocotrienol; delta-Tocotrienol; 1,4-Dihydroxy-2-naphthoyl-CoA; 2-Methyl-6-phytylquinol; 2,3-Dimethyl-5-phytylquinol; 2-Succinyl-5-enolpyruvyl-6-hydroxy-3-cyclohexene-1-carboxylate; Plastoquinol-9; Futalosine; Dehypoxanthine futalosine; Cyclic dehypoxanthine futalosine; 1,4-Dihydroxy-6-naphthoate; Shikonin; 2-Polyprenyl-6-hydroxyphenol; 2-Polyprenyl-6-methoxyphenol; 3,4-Dihydroxy-5-polyprenylbenzoate; 3-Methoxy-4-hydroxy-5-polyprenylbenzoate; 2-Methyl-6-solanyl-1,4-benzoquinol; Geranyl-hydroxybenzoate; 3''-Hydroxy-geranylhydroquinone; Deoxyshikonin; Dihydroechinofuran; Dihydroshikonofuran; Demethylmenaquinol; 2-Methoxy-6-all-trans-polyprenyl-1,4-benzoquinol; 5-Methoxy-2-methyl-3-(all-trans-polyprenyl)benzene-1,4-diol; 2,3-Epoxymenaquinone; 6-Geranylgeranyl-2-methylbenzene-1,4-diol; 6-Geranylgeranyl-2,3-dimethylbenzene-1,4-diol; 3-[(1-Carboxyvinyl)oxy]benzoate; 6-Amino-6-deoxyfutalosine; Demethylphylloquinol; 3-Demethylubiquinol; 2-Carboxy-1,4-naphthoquinone

Related pathways:
- Oxidative phosphorylation; Phenylalanine, tyrosine and tryptophan biosynthesis; Terpenoid backbone biosynthesis
